AGORA2 Salmonella enterica subsp enterica serovar Typhimurium ATCC 14028: Phenylalanine metabolism
Organism: Salmonella enterica subsp enterica serovar Typhimurium ATCC 14028
11 reactions and 16 genes.

reaction | equation | compartment | EC | gene rule | PMID
3-deoxy-D-arabino-heptulosonate 7-phosphate synthetase | D-Erythrose 4-phosphate + H2O + Phosphoenolpyruvate => 2-Dehydro-3-deoxy-D-arabino-heptonate 7-phosphate + phosphate | cytosol | 4.1.2.15 | unknown genes and (Salmonella_enterica_subsp_enterica_serovar_Typhimurium_ATCC_14028.fna.RAST.CDS.1423 or Salmonella_enterica_subsp_enterica_serovar_Typhimurium_ATCC_14028.fna.RAST.CDS.3319 or Salmonella_enterica_subsp_enterica_serovar_Typhimurium_ATCC_14028.fna.RAST.CDS.1208) | -
3-dehydroquinate synthase | 2-Dehydro-3-deoxy-D-arabino-heptonate 7-phosphate => 3-Dehydroquinate + phosphate | cytosol | 4.2.3.4 | Salmonella_enterica_subsp_enterica_serovar_Typhimurium_ATCC_14028.fna.RAST.CDS.383 | -
3-dehydroquinate dehydratase, irreversible | 3-Dehydroquinate => 3-Dehydroshikimate + H2O | cytosol | 4.2.1.10 | Salmonella_enterica_subsp_enterica_serovar_Typhimurium_ATCC_14028.fna.RAST.CDS.1436 | -
shikimate dehydrogenase | 3-Dehydroshikimate + H+ + NADPH <=> NADP+ + Shikimate | cytosol | 1.1.1.25 | Salmonella_enterica_subsp_enterica_serovar_Typhimurium_ATCC_14028.fna.RAST.CDS.469 or Salmonella_enterica_subsp_enterica_serovar_Typhimurium_ATCC_14028.fna.RAST.CDS.1437 or Salmonella_enterica_subsp_enterica_serovar_Typhimurium_ATCC_14028.fna.RAST.CDS.4860 | -
shikimate kinase | ATP + Shikimate => ADP + H+ + Shikimate 5-phosphate | cytosol | 2.7.1.71 | Salmonella_enterica_subsp_enterica_serovar_Typhimurium_ATCC_14028.fna.RAST.CDS.382 or Salmonella_enterica_subsp_enterica_serovar_Typhimurium_ATCC_14028.fna.RAST.CDS.3698 | -
3-phosphoshikimate 1-carboxyvinyltransferase | Phosphoenolpyruvate + Shikimate 5-phosphate <=> 5-O-(1-Carboxyvinyl)-3-phosphoshikimate + phosphate | cytosol | 2.5.1.19 | Salmonella_enterica_subsp_enterica_serovar_Typhimurium_ATCC_14028.fna.RAST.CDS.3131 | -
chorismate synthase | 5-O-(1-Carboxyvinyl)-3-phosphoshikimate => chorismate + phosphate | cytosol | 4.2.3.5 | Salmonella_enterica_subsp_enterica_serovar_Typhimurium_ATCC_14028.fna.RAST.CDS.2574 | -
chorismate mutase | chorismate => Prephenate | cytosol | 5.4.99.5 | Salmonella_enterica_subsp_enterica_serovar_Typhimurium_ATCC_14028.fna.RAST.CDS.1337 | -
L-arogenate:2-oxoglutarate aminotransferase | L-Arogenate + Oxaloacetate <=> L-aspartate + Prephenate | cytosol | 2.6.1.57 | Salmonella_enterica_subsp_enterica_serovar_Typhimurium_ATCC_14028.fna.RAST.CDS.4480 | -
prephenate dehydratase | H+ + Prephenate => CO2 + H2O + keto-phenylpyruvate | cytosol | 4.2.1.51 | Salmonella_enterica_subsp_enterica_serovar_Typhimurium_ATCC_14028.fna.RAST.CDS.1211 | -
Phenylalanine Transaminase | 2-Oxoglutarate + L-phenylalanine <=> L-glutamate + keto-phenylpyruvate | cytosol | 2.6.1.1, 2.6.1.42, 2.6.1.5, 2.6.1.57, 2.6.1.58, 2.6.1.9 | Salmonella_enterica_subsp_enterica_serovar_Typhimurium_ATCC_14028.fna.RAST.CDS.4480 or (unknown gene and Salmonella_enterica_subsp_enterica_serovar_Typhimurium_ATCC_14028.fna.RAST.CDS.2247) | -